Hyaluronan biosynthesis in Egretta garzetta

Class: Glycan biosynthesis. Proteins placed by automatic annotation (unreviewed entries).

Member: hyaluronan synthase (EC 2.4.1.212). Genes: Z169_01468 (A0A091IYZ8)
  [hyaluronan](n) + UDP-N-acetyl-alpha-D-glucosamine = N-acetyl-beta-D-glucosaminyl-(1->4)-[hyaluronan](n) + UDP + H(+) [RHEA:20465]
  N-acetyl-beta-D-glucosaminyl-(1->4)-[hyaluronan](n) + UDP-alpha-D-glucuronate = [hyaluronan](n+1) + UDP + H(+) [RHEA:12528]
